External stimuli response > salinity > gibberellin-abscisic acid signalling pathways crosstalk > ubiquitin protein ligase (XERICO)
Gossypium hirsutum, MapMan bin assignment (PLAZA 5.0)

Identifier: 26.6.2.2
Parent bin: External stimuli response > salinity > gibberellin-abscisic acid signalling pathways crosstalk

Genes assigned to this bin (8):
Gohir.A07G088100 Gohir.A07G163300 Gohir.A07G193300 Gohir.A11G147900 Gohir.D07G093000 Gohir.D07G170300 Gohir.D07G199500 Gohir.D11G154700
